Organism: Kluyvera genomosp. 3. Proteins placed by automatic annotation (unreviewed entries).

Member: choline trimethylamine-lyase (EC 4.3.99.4). Genes: cutC (GY169_15070, A0A6G9RM59)
  choline = trimethylamine + acetaldehyde [RHEA:35095]
Member. Genes: cutD (GY169_15075, A0A6G9RP10)
  glycyl-[protein] + reduced [flavodoxin] + S-adenosyl-L-methionine = glycin-2-yl radical-[protein] + semiquinone [flavodoxin] + 5'-deoxyadenosine + L-methionine + H(+) [RHEA:61976]

Pathway: choline degradation (amine and polyamine metabolism) in Kluyvera genomosp. 3.
